Organism: Limnohabitans planktonicus II-D5. Proteins placed by automatic annotation (unreviewed entries).

Sub-pathway: 1-deoxy-D-xylulose 5-phosphate from D-glyceraldehyde 3-phosphate and pyruvate
Step 1 of 1: 1-deoxy-D-xylulose-5-phosphate synthase (EC 2.2.1.7). Genes: dxs (H663_009940, A0A2T7UDZ4)
  D-glyceraldehyde 3-phosphate + pyruvate + H(+) = 1-deoxy-D-xylulose 5-phosphate + CO2 [RHEA:12605]

Pathway: 1-deoxy-D-xylulose 5-phosphate biosynthesis (metabolic intermediate biosynthesis) in Limnohabitans planktonicus II-D5.
